Gut microbiome atlas model msp_1053: alpha-Linolenic acid metabolism
Organism: unclassified Clostridiales Family XIII. Incertae Sedis (metagenomic species pangenome msp_1053)
6 reactions.
The model file names no subsystems; reactions are grouped by the subsystem or pathway that their identifiers have in BiGG, VMH, KEGG or MetaCyc, so a group may be only a fragment of its pathway.

reaction | equation | compartment | EC | gene rule | PMID
rxn07679 | H2O + trans-2-Enoyl-OPC8-CoA -> 3-Hydroxy-OPC8-CoA | cytosol | 4.2.1.17, 4.2.1.74 | - | -
rxn07680 | NADH + H+ + 3-Oxo-OPC8-CoA -> NAD + 3-Hydroxy-OPC8-CoA | cytosol | 1.1.1.35, 1.1.1.211 | - | -
rxn07683 | H2O + trans-2-Enoyl-OPC6-CoA -> 3-Hydroxy-OPC6-CoA | cytosol | 4.2.1.17, 4.2.1.74 | - | -
rxn07684 | NADH + H+ + 3-Oxo-OPC6-CoA -> NAD + 3-Hydroxy-OPC6-CoA | cytosol | 1.1.1.35, 1.1.1.211 | - | -
rxn07687 | H2O + trans-2-Enoyl-OPC4-CoA -> 3-Hydroxy-OPC4-CoA | cytosol | 4.2.1.17, 4.2.1.74 | - | -
rxn07688 | NADH + H+ + 3-Oxo-OPC4-CoA -> NAD + 3-Hydroxy-OPC4-CoA | cytosol | 1.1.1.35, 1.1.1.211 | - | -